# Lysine degradation - Corynebacterium belfantii
KEGG pathway cbel00310
Organism: Corynebacterium belfantii (Prokaryotes > Bacteria > Actinomycetota > Corynebacterium)
Derived from the reference map by orthology, which does not show that the pathway is active here.
Class: Metabolism > Amino acid metabolism

[Reactions]
* 5-Aminopentanoate <=> 5-Oxopentanoate. 5-Aminopentanoate + 2-Oxoglutarate <=> 5-Oxopentanoate + L-Glutamate (R02274, EC 2.6.1.48). Catalysed by 4-aminobutyrate aminotransferase / (S)-3-amino-2-methylpropionate transaminase / 5-aminovalerate transaminase: gabT (ABMV07_05995), gabT (ABMV07_09840).
* 5-Oxopentanoate <=> Glutarate. 5-Oxopentanoate + NAD+ + H2O <=> Glutarate + NADH + H+ (R02401, EC 1.2.1.20). Catalysed by succinate-semialdehyde dehydrogenase / glutarate-semialdehyde dehydrogenase: ABMV07_04655, ABMV07_09845, ABMV07_09855, ABMV07_13650.
* Enzyme N6-(dihydrolipoyl)lysine => Enzyme N6-(lipoyl)lysine. Enzyme N6-(dihydrolipoyl)lysine + NAD+ <=> Enzyme N6-(lipoyl)lysine + NADH + H+ (R07618, EC 1.8.1.4). Catalysed by dihydrolipoyl dehydrogenase: lpdA (ABMV07_01785).
